KDO(2)-lipid A biosynthesis in Halomonas binhaiensis

Class: Glycolipid biosynthesis. Proteins placed by automatic annotation (unreviewed entries).

Sub-pathway: KDO(2)-lipid A from CMP-3-deoxy-D-manno-octulosonate and lipid IV(A)
Step 3 of 4: Kdo2-lipid IVA acyltransferase (EC 2.3.1.241). Genes: lpxL (E4T21_04155, A0A5C1NEZ5)
  an alpha-Kdo-(2->4)-alpha-Kdo-(2->6)-lipid IVA + a fatty acyl-[ACP] = an alpha-Kdo-(2->4)-alpha-Kdo-(2->6)-(acyl)-lipid IVA + holo-[ACP] [RHEA:69396]

Not placed at a step:
Other members. Genes: acpP (E4T21_07385, A0A5C1NI20)
